7,8-dihydroneopterin triphosphate biosynthesis in Plasmodium falciparum 3D7

Class: Cofactor biosynthesis. Proteins placed by automatic annotation (unreviewed entries).

Other members. Genes: PF3D7_1224000 (Q8I5H7)
